Pathway: Biotin metabolism - Rhodocaloribacter litoris
KEGG pathway rlo00780
Organism: Rhodocaloribacter litoris (Prokaryotes > Bacteria > Rhodothermota > Rhodocaloribacter)
Projected from a reference pathway through KEGG orthologs, so not all of it need apply to this organism.
Only part of this genome's gene assignments is listed here.
Class: Metabolism > Metabolism of cofactors and vitamins

Pimeloyl-ACP biosynthesis, BioC-BioH pathway, malonyl-ACP => pimeloyl-ACP (module M00572, partly present)
1) Malonyl-[acyl-carrier protein] => Malonyl-[acp] methyl ester. Reaction R09543.
2) Malonyl-[acp] methyl ester => 3-Ketoglutaryl-[acp] methyl ester. Malonyl-[acp] methyl ester + Malonyl-[acyl-carrier protein] <=> 3-Ketoglutaryl-[acp] methyl ester + CO2 + Acyl-carrier protein (R10115, EC 2.3.1.179). Catalysed by 3-oxoacyl-[acyl-carrier-protein] synthase II: fabF (GQ464_007955).
3) 3-Ketoglutaryl-[acp] methyl ester => 3-Hydroxyglutaryl-[acp] methyl ester. 3-Ketoglutaryl-[acp] methyl ester + NADPH + H+ <=> 3-Hydroxyglutaryl-[acp] methyl ester + NADP+ (R10116, EC 1.1.1.100). Catalysed by 3-oxoacyl-[acyl-carrier protein] reductase: GQ464_001785, fabG (GQ464_004720), GQ464_006120, fabG (GQ464_009640), GQ464_011565, GQ464_013970.
4) 3-Hydroxyglutaryl-[acp] methyl ester => Enoylglutaryl-[acp] methyl ester. Reaction R10117.
5) Enoylglutaryl-[acp] methyl ester => Glutaryl-[acp] methyl ester. Enoylglutaryl-[acp] methyl ester + NADPH + H+ <=> Glutaryl-[acp] methyl ester + NADP+ (R10118, EC 1.3.1.10). Catalysed by enoyl-[acyl-carrier protein] reductase I: GQ464_016225.
6) Glutaryl-[acp] methyl ester => 3-Ketopimeloyl-[acp] methyl ester. Glutaryl-[acp] methyl ester + Malonyl-[acyl-carrier protein] <=> 3-Ketopimeloyl-[acp] methyl ester + CO2 + Acyl-carrier protein (R10119, EC 2.3.1.179). Catalysed by 3-oxoacyl-[acyl-carrier-protein] synthase II: fabF.
7) 3-Ketopimeloyl-[acp] methyl ester => 3-Hydroxypimeloyl-[acp] methyl ester. 3-Ketopimeloyl-[acp] methyl ester + NADPH + H+ <=> 3-Hydroxypimeloyl-[acp] methyl ester + NADP+ (R10120, EC 1.1.1.100). Catalysed by 3-oxoacyl-[acyl-carrier protein] reductase: GQ464_001785, fabG, GQ464_006120, GQ464_011565, GQ464_013970.
8) 3-Hydroxypimeloyl-[acp] methyl ester => Enoylpimeloyl-[acp] methyl ester. Reaction R10121.
9) Enoylpimeloyl-[acp] methyl ester => Pimeloyl-[acyl-carrier protein] methyl ester. Enoylpimeloyl-[acp] methyl ester + NADPH + H+ <=> Pimeloyl-[acyl-carrier protein] methyl ester + NADP+ (R10122, EC 1.3.1.10). Catalysed by enoyl-[acyl-carrier protein] reductase I: GQ464_016225.
10) Pimeloyl-[acyl-carrier protein] methyl ester => Pimeloyl-[acyl-carrier protein]. Reaction R09725.

Further reactions
* 7,8-Diaminononanoate => Dethiobiotin. ATP + 7,8-Diaminononanoate + CO2 <=> ADP + Orthophosphate + Dethiobiotin (R03182, EC 6.3.3.3). Catalysed by dethiobiotin synthetase: bioD (GQ464_011100).
* 8-Amino-7-(carboxyamino)nonanoate => Dethiobiotin. 8-Amino-7-(carboxyamino)nonanoate + ATP <=> Dethiobiotin + ADP + Orthophosphate (R12934, EC 6.3.3.3). Catalysed by dethiobiotin synthetase: bioD.
* Biotin => Biotinyl-5'-AMP. ATP + Biotin <=> Diphosphate + Biotinyl-5'-AMP (R01074, EC 6.3.4.15). Catalysed by BirA family transcriptional regulator, biotin operon repressor / biotin---[acetyl-CoA-carboxylase] ligase: GQ464_012730.
* Biotinyl-5'-AMP => Holo-[carboxylase]. Biotinyl-5'-AMP + Apo-[carboxylase] <=> AMP + Holo-[carboxylase] (R05145, EC 6.3.4.15). Catalysed by BirA family transcriptional regulator, biotin operon repressor / biotin---[acetyl-CoA-carboxylase] ligase: GQ464_012730.
